Methane metabolism in Gardnerella massiliensis
Subsystem of 2759694.3 (emmamglass/bacterialvaginosis_interactions), a genome-scale metabolic model of Gardnerella massiliensis. It holds 3 reactions and 3 genes.
The model file names no subsystems; reactions are grouped by the subsystem or pathway that their identifiers have in BiGG, VMH, KEGG or MetaCyc, so a group may be only a fragment of its pathway.
Gene identifiers with a prefix, such as gva:HMPREF0424_0114, appear to be sequence matches in KEGG and can belong to other species.

reaction | equation | compartment | EC | gene rule | PMID
Fructose-Bisphosphate Aldolase, Putative | Glyceraldehyde3-phosphate + Glycerone-phosphate ⇌ D-fructose-1,6-bisphosphate | cytosol | 4.1.2.13 | gva:HMPREF0424_0114 | -
5,10-methylenetetrahydromethanopterin:glycine hydroxymethyltransferase | H4MPT + L-Serine ⇌ 5,10-Methylenetetrahydromethanopterin + H2O + Glycine | cytosol | 2.1.2.-, 2.1.2.1 | emt:CPZ25_004365 | -
carbon-monoxide,water:ferredoxin oxidoreductase | CO2 + 3 H+ + Reducedferredoxin ⇌ CO + H2O + Oxidizedferredoxin | cytosol | 1.2.7.4 | cthm:CFE_0172 | -

Genes: gva:HMPREF0424_0114, emt:CPZ25_004365, cthm:CFE_0172